Organism: Ruminococcus callidus ATCC 27760. Proteins placed by automatic annotation (unreviewed entries).

Sub-pathway: (R)-pantoate from 3-methyl-2-oxobutanoate
Step 1 of 2: 3-methyl-2-oxobutanoate hydroxymethyltransferase (EC 2.1.2.11). Genes: panB (RUMCAL_00724, U2KWX7)
  (6R)-5,10-methylene-5,6,7,8-tetrahydrofolate + 3-methyl-2-oxobutanoate + H2O = 2-dehydropantoate + (6S)-5,6,7,8-tetrahydrofolate [RHEA:11824]

Sub-pathway: beta-alanine from L-aspartate
Step 1 of 1: aspartate 1-decarboxylase (EC 4.1.1.11). Genes: panD (RUMCAL_00726, U2M4Y3)
  L-aspartate + H(+) = beta-alanine + CO2 [RHEA:19497]

Sub-pathway: (R)-pantothenate from (R)-pantoate and beta-alanine
Step 1 of 1: pantoate--beta-alanine ligase (AMP-forming) (EC 6.3.2.1). Genes: panC (RUMCAL_00725, U2MBX0)
  (R)-pantoate + beta-alanine + ATP = (R)-pantothenate + AMP + diphosphate + H(+) [RHEA:10912]

Pathway: (R)-pantothenate biosynthesis (cofactor biosynthesis) in Ruminococcus callidus ATCC 27760.
